A KEGG organism pathway
Organism: Coturnix japonica (Japanese quail) (Eukaryotes > Animals > Birds > Galliformes)
Projected from a reference pathway through KEGG orthologs, so not all of it need apply to this organism.

## Reaction sequence 1 (genes listed for only part of it)
1. [Protein]-L-serine + UDP-N-acetyl-D-galactosamine => Tn antigen. UDP-N-acetyl-D-galactosamine + [Protein]-L-serine <=> UDP + Tn antigen (R05907, EC 2.4.1.41). Catalysed by polypeptide N-acetylgalactosaminyltransferase: GALNT4 (107311320), GALNT15 (107309206), GALNT1 (107309473), GALNT12 (107309435), GALNT11 (107308765), GALNT16 (107314903), GALNT2 (107311426), GALNT3 (107316750), GALNT13 (107317005), GALNT5 (107317028), GALNT14 (107310857), GALNT18 (107314608), GALNT7 (107313422), GALNTL6 (107313423), GALNT9 (107321089), GALNT10 (107320205), GALNT6 (107325813), GALNT17 (107322690).
2. Tn antigen => Thomsen-Friedenreich antigen. UDP-D-galactose + Tn antigen <=> UDP + Thomsen-Friedenreich antigen (R05908, EC 2.4.1.122). Catalysed by glycoprotein-N-acetylgalactosamine 3-beta-galactosyltransferase: C1GALT1 (107309116); C1GALT1-specific chaperone 1: C1GALT1C1 (107312958).
3. Thomsen-Friedenreich antigen => (Gal)1 (GalNAc)1 (GlcNAc)1 (Ser/Thr)1. UDP-N-acetyl-D-glucosamine + Thomsen-Friedenreich antigen <=> UDP + G00025 (R05912, EC 2.4.1.102). Catalysed by beta-1,3-galactosyl-O-glycosyl-glycoprotein beta-1,6-N-acetylglucosaminyltransferase: GCNT1 (107306219); N-acetylglucosaminyltransferase 3, mucin type: GCNT3 (107318495); beta-1,6-N-acetylglucosaminyltransferase 4: GCNT4 (107306073).
4. From the product of step 1: Tn antigen => (GalNAc)1 (GlcNAc)1 (Ser/Thr)1. Reaction R05909. No gene is listed for this step.
5. (GalNAc)1 (GlcNAc)1 (Ser/Thr)1 => (GalNAc)1 (GlcNAc)2 (Ser/Thr)1. UDP-N-acetyl-D-glucosamine + G00028 <=> UDP + G00029 (R05915, EC 2.4.1.148). Catalysed by N-acetylglucosaminyltransferase 3, mucin type: GCNT3.
6. From the product of step 1: Tn antigen => (GalNAc)1 (GlcNAc)1 (Ser/Thr)1. UDP-N-acetyl-D-glucosamine + Tn antigen <=> UDP + G00031 (R05910, EC 2.4.1.102). Catalysed by beta-1,3-galactosyl-O-glycosyl-glycoprotein beta-1,6-N-acetylglucosaminyltransferase: GCNT1.

## Further reactions
- Tn antigen => Sialyl-Tn antigen. CMP-N-acetylneuraminate + Tn antigen <=> CMP + Sialyl-Tn antigen (R05911, EC 2.4.3.3). Catalysed by alpha-N-acetylgalactosaminide alpha-2,6-sialyltransferase (sialyltransferase 7A): ST6GALNAC1 (107322110).
- Thomsen-Friedenreich antigen => Sialyl T antigen. CMP-N-acetylneuraminate + Thomsen-Friedenreich antigen <=> CMP + Sialyl T antigen (R05913, EC 2.4.3.4). Catalysed by beta-galactoside alpha-2,3-sialyltransferase (sialyltransferase 4A): ST3GAL1 (107310569); beta-galactoside alpha-2,3-sialyltransferase (sialyltransferase 4B): ST3GAL2 (107319071).
- Sialyl T antigen => (Gal)1 (GalNAc)1 (Neu5Ac)2 (Ser/Thr)1. CMP-N-acetylneuraminate + Sialyl T antigen <=> CMP + G00027 (R05914, EC 2.4.3.3, 2.4.3.7). Catalysed by N-acetylgalactosaminide alpha-2,6-sialyltransferase (sialyltransferase 7C): ST6GALNAC3 (107317527); N-acetylgalactosaminide alpha-2,6-sialyltransferase (sialyltransferase 7D): ST6GALNAC4 (107321783); alpha-N-acetylgalactosaminide alpha-2,6-sialyltransferase (sialyltransferase 7A): ST6GALNAC1; alpha-N-acetylgalactosaminide alpha-2,6-sialyltransferase (sialyltransferase 7B): 107322294, ST6GALNAC2 (107322111).
- Thomsen-Friedenreich antigen => (Gal)1 (GalNAc)1 (Neu5Ac)1 (Ser/Thr)1. CMP-N-acetylneuraminate + Thomsen-Friedenreich antigen <=> CMP + G10794 (R12704, EC 2.4.3.3). Catalysed by alpha-N-acetylgalactosaminide alpha-2,6-sialyltransferase (sialyltransferase 7A): ST6GALNAC1; alpha-N-acetylgalactosaminide alpha-2,6-sialyltransferase (sialyltransferase 7B): 107322294, ST6GALNAC2.
- Thomsen-Friedenreich antigen => (Gal)1 (GalNAc)1 (GlcNAc)1 (Ser/Thr)1. UDP-N-acetyl-D-glucosamine + Thomsen-Friedenreich antigen <=> UDP + G13153 (R12705). Catalysed by beta-1,3-N-acetylglucosaminyltransferase 3: B3GNT3 (107325454).
- (GalNAc)1 (GlcNAc)1 (Ser/Thr)1 => (Gal)1 (GalNAc)1 (GlcNAc)1 (Ser/Thr)1. UDP-D-galactose + G00031 <=> UDP + G00032 (R07628, EC 2.4.1.-). Catalysed by beta-1,4-galactosyltransferase 5: B4GALT5 (107323248).

This pathway is Mucin type O-glycan biosynthesis - Coturnix japonica (Japanese quail).
KEGG pathway cjo00512
Class: Metabolism > Glycan biosynthesis and metabolism

O-glycans are a class of glycans that modify serine or threonine residues of proteins. Biosynthesis of O-glycans starts from the transfer of N-acetylgalactosamine (GalNAc) to serine or threonine. The first GalNAc may be extended with sugars including galactose, N-acetylglucosamine, fucose, or sialic acid, but not mannose, glucose, or xylose. Depending on the sugars added, there are four common O-glycan core structures, cores 1 through 4, and an additional four, cores 5 though 8. Mucins are highly O-glycosylated glycoproteins ubiquitous in mucous secretions on cell surfaces and in body fluids. Mucin O-glycans can be branched, and many sugars or groups of sugars are antigenic. Important modifications of mucin O-glycans include O-acetylation of sialic acid and O-sulfation of galactose and N-acetylglucosamine.
